MapMan bin: Cellular respiration > tricarboxylic acid cycle > succinate dehydrogenase complex > components
Species: Chlamydomonas reinhardtii
Database: MapMan bin assignment (PLAZA 5.0)
Identifier: 2.3.6.1
Parent bin: Cellular respiration > tricarboxylic acid cycle > succinate dehydrogenase complex
Child terms with annotated genes: Cellular respiration > tricarboxylic acid cycle > succinate dehydrogenase complex > components > flavoprotein component SDH1 (1); Cellular respiration > tricarboxylic acid cycle > succinate dehydrogenase complex > components > iron-sulphur component SDH2 (1)

Cellular respiration > tricarboxylic acid cycle > succinate dehydrogenase complex > components > flavoprotein component SDH1 (1):
- CHLRE_14g619133v5 (uncharacterized protein)

Cellular respiration > tricarboxylic acid cycle > succinate dehydrogenase complex > components > iron-sulphur component SDH2 (1):
- CHLRE_06g264200v5 (uncharacterized protein)
